Bacterial chemotaxis - Aneurinibacillus thermoaerophilus
KEGG pathway athe02030
Organism: Aneurinibacillus thermoaerophilus (Prokaryotes > Bacteria > Bacilli > Aneurinibacillus)
Projected from a reference pathway through KEGG orthologs, so not all of it need apply to this organism.
Class: Cellular Processes > Cell motility

Chemotaxis is the process by which cells sense chemical gradients in their environment and then move towards more favorable conditions. In chemotaxis, events at the receptors control autophosphorylation of the CheA histidine kinase, and the phosphohistidine is the substrate for the response regulator CheY, which catalyzes the transfer of the phosphoryl group to a conserved aspartate. The resulting CheY-P can interact with the switch mechanism in the motor. This interaction causes a change in behavior, such as in direction or speed of rotation of flagella.

Interactions and regulation (reference wiring, genes placed by orthology):
  Key: -> activation, -| inhibition, => induced expression, =| repressed expression, --- binding, -+- dissociation, ..> indirect effect, -/- lost interaction, ... state change.
  K3F53_11505 [cheA] -> K3F53_11510 [cheB] (phosphorylation)
  K3F53_11510 [cheB] -> K3F53_09140 [mcp]/K3F53_15585 [mcp] (demethylation, inhibition)
  K3F53_09140 [mcp]/K3F53_15585 [mcp] -> K3F53_11505 [cheA]
  K3F53_11490 [cheD] -> K3F53_09140 [mcp]/K3F53_15585 [mcp]
  K3F53_06560 [cheR] -> K3F53_09140 [mcp]/K3F53_15585 [mcp] (methylation, inhibition)
  D-Ribose -> rbsB

Genes:
  K3F53_06560: protein-glutamate O-methyltransferase CheR [K00575; EC 2.1.1.80]
  fliG (K3F53_11620): flagellar motor switch protein FliG [K02410]
  fliM (K3F53_11565): flagellar motor switch protein FliM [K02416]
  fliY (K3F53_11560): flagellar motor switch protein FliN [K02417]
  K3F53_09140: methyl-accepting chemotaxis protein [K03406]
  K3F53_15585: methyl-accepting chemotaxis protein [K03406]
  K3F53_11505: chemotaxis protein CheA [K03407; EC 2.7.13.3]
  K3F53_11490: chemotaxis protein CheD [K03411; EC 3.5.1.44]
  K3F53_11510: chemotaxis response regulator protein-glutamate methylesterase [K03412; EC 3.1.1.61, 3.5.1.44]
  rbsB (K3F53_04380): ribose transport system substrate-binding protein [K10439]
